Isopentenyl diphosphate biosynthesis via DXP pathway in Maritimibacter harenae

Class: Isoprenoid biosynthesis. Proteins placed by automatic annotation (unreviewed entries).

Sub-pathway: isopentenyl diphosphate from 1-deoxy-D-xylulose 5-phosphate
Step 1 of 6: 1-deoxy-D-xylulose-5-phosphate reductoisomerase (EC 1.1.1.267). Genes: dxr (GQE99_09765, A0A845LZT4)
  2-C-methyl-D-erythritol 4-phosphate + NADP(+) = 1-deoxy-D-xylulose 5-phosphate + NADPH + H(+) [RHEA:13717]
Step 3 of 6: 4-(cytidine 5'-diphospho)-2-C-methyl-D-erythritol kinase (EC 2.7.1.148). Genes: ispE (GQE99_19490, A0A845M8P2)
  4-CDP-2-C-methyl-D-erythritol + ATP = 4-CDP-2-C-methyl-D-erythritol 2-phosphate + ADP + H(+) [RHEA:18437]
Step 4 of 6: 2-C-methyl-D-erythritol 2,4-cyclodiphosphate synthase (EC 4.6.1.12); 2-C-methyl-D-erythritol 4-phosphate cytidylyltransferase (EC 2.7.7.60). Genes: ispDF (GQE99_08915, A0A845M404)
  4-CDP-2-C-methyl-D-erythritol 2-phosphate = 2-C-methyl-D-erythritol 2,4-cyclic diphosphate + CMP [RHEA:23864]
  2-C-methyl-D-erythritol 4-phosphate + CTP + H(+) = 4-CDP-2-C-methyl-D-erythritol + diphosphate [RHEA:13429]
Step 5 of 6: (E)-4-hydroxy-3-methylbut-2-enyl-diphosphate synthase (flavodoxin) (EC 1.17.7.3). Genes: ispG (GQE99_09090, A0A845LYS6)
  (2E)-4-hydroxy-3-methylbut-2-enyl diphosphate + oxidized [flavodoxin] + H2O + 2 H(+) = 2-C-methyl-D-erythritol 2,4-cyclic diphosphate + reduced [flavodoxin] [RHEA:43604]
Step 6 of 6: 4-hydroxy-3-methylbut-2-enyl diphosphate reductase (EC 1.17.7.4). Genes: ispH (GQE99_19720, A0A845MAR3)
  isopentenyl diphosphate + 2 oxidized [2Fe-2S]-[ferredoxin] + H2O = (2E)-4-hydroxy-3-methylbut-2-enyl diphosphate + 2 reduced [2Fe-2S]-[ferredoxin] + 2 H(+) [RHEA:24488]
  dimethylallyl diphosphate + 2 oxidized [2Fe-2S]-[ferredoxin] + H2O = (2E)-4-hydroxy-3-methylbut-2-enyl diphosphate + 2 reduced [2Fe-2S]-[ferredoxin] + 2 H(+) [RHEA:24825]
